Murein Recycling in Tepidimicrobium xylanilyticum DSM 23310
Subsystem of EMBL GEMs Tepidimicrobium xylanilyticum DSM 23310, a genome-scale metabolic model of Tepidimicrobium xylanilyticum DSM 23310. It holds 11 reactions and 12 genes.
The model file names no subsystems; reactions are grouped by the subsystem or pathway that their identifiers have in BiGG, VMH, KEGG or MetaCyc, so a group may be only a fragment of its pathway.

- L-alanine-L-glutamate + H2O → L-Alanine + L-Glutamate in the cytosol. L-alanyl-gamma-L-glutamate peptidase (EC 3.4.13.18), encoded by WP_093751119.1 or WP_093753915.1.
- H2O + Two disacharide linked murein units, tetrapeptide corsslinked tetrapeptide (A2pm->D-ala) (middle of chain) → Two linked disacharide tetrapeptide murein units (uncrosslinked, middle of chain) in the periplasm. Murein D,D-endopeptidase (murein4px4p) (periplasm), no gene assigned.
- Two linked disacharide tetrapeptide murein units (uncrosslinked, middle of chain) → 2 N-Acetyl-D-glucosamine(anhydrous)N-Acetylmuramyl-tetrapeptide in the periplasm. Murein lytic transglycosylase (murein4p4p) (periplasm), encoded by WP_093753901.1.
- N-Acetyl-D-glucosamine(anhydrous)N-Acetylmuramyl-tetrapeptide + H2O → L-alanine-D-glutamate-meso-2,6-diaminoheptanedioate-D-alanine + N-Acetyl-D-glucosamine(anhydrous)N-Acetylmuramic acid in the periplasm. N-Acetyl-D-glucosamine(anhydrous)N-Acetylmuramyl-tetrapeptide amidase (periplasm), encoded by WP_093751445.1.
- ATP [cytosol] + H2O [cytosol] + L-alanine-D-glutamate-meso-2,6-diaminoheptanedioate-D-alanine [periplasm] → L-alanine-D-glutamate-meso-2,6-diaminoheptanedioate-D-alanine [cytosol] + ADP [cytosol] + H+ [cytosol] + Phosphate [cytosol]. Tetrapeptide (LalaDgluMdapDala) transport via ABC system (periplasm), encoded by WP_093750187.1 and WP_093751087.1 and WP_093751527.1 and WP_093753234.1 and WP_093753503.1.
- L-alanine-D-glutamate-meso-2,6-diaminoheptanedioate-D-alanine + H2O → L-alanine-D-glutamate-meso-2,6-diaminoheptanedioate + D-Alanine in the cytosol. Tetrapeptide L,D-carboxypeptidase, encoded by WP_093750425.1.
- L-alanine-D-glutamate-meso-2,6-diaminoheptanedioate + ATP + UDP-N-acetylmuramate → ADP + H+ + Phosphate + UDP-N-acetylmuramoyl-L-alanyl-D-gamma-glutamyl-meso-2,6-diaminopimelate in the cytosol. UDP-N-acetylmuramate:L-alanyl-gamma-D-glutamyl-meso-diaminopimelate ligase, no gene assigned.
- H2O + Two disacharide linked murein units, pentapeptide corsslinked tripeptide (A2pm->A2pm) (middle of chain) → Two linked disacharide pentapeptide and tripeptide murein units (uncrosslinked, middle of chain) in the periplasm. Murein L,D-endopeptidase (murein5px3p) (periplasm), encoded by WP_093752099.1 or WP_093752506.1.
- Two linked disacharide tetrapeptide and tripeptide murein units (uncrosslinked, middle of chain) → N-Acetyl-D-glucosamine(anhydrous)N-Acetylmuramyl-tripeptide + N-Acetyl-D-glucosamine(anhydrous)N-Acetylmuramyl-tetrapeptide in the periplasm. Murein lytic transglycosylase (murein4p3p) (periplasm), encoded by WP_093753901.1.
- N-Acetyl-D-glucosamine(anhydrous)N-Acetylmuramyl-tripeptide + H2O → L-alanine-D-glutamate-meso-2,6-diaminoheptanedioate + N-Acetyl-D-glucosamine(anhydrous)N-Acetylmuramic acid in the periplasm. N-Acetyl-D-glucosamine(anhydrous)N-Acetylmuramyl-tripeptide amidase (periplasm), encoded by WP_093751445.1.
- ATP [cytosol] + H2O [cytosol] + L-alanine-D-glutamate-meso-2,6-diaminoheptanedioate [periplasm] → L-alanine-D-glutamate-meso-2,6-diaminoheptanedioate [cytosol] + ADP [cytosol] + H+ [cytosol] + Phosphate [cytosol]. Tripeptide (LalaDgluMdap) transport via ABC system (periplasm), encoded by WP_093750187.1 and WP_093751087.1 and WP_093751527.1 and WP_093753234.1 and WP_093753503.1.